Propanoate degradation in Mycolicibacterium chitae

Class: Organic acid metabolism. Proteins placed by automatic annotation (unreviewed entries).

Member: aconitate hydratase (EC 4.2.1.3); 2-methylisocitrate dehydratase (EC 4.2.1.99). Genes: acnA (NCTC10485_02597, A0A3S5EIF3)
  citrate = D-threo-isocitrate [RHEA:10336]
  (2S,3R)-3-hydroxybutane-1,2,3-tricarboxylate = 2-methyl-cis-aconitate + H2O [RHEA:17941]
Member: methylisocitrate lyase (EC 4.1.3.30). Genes: prpB (NCTC10485_03009, A0A3S4TN30)
  (2S,3R)-3-hydroxybutane-1,2,3-tricarboxylate = pyruvate + succinate [RHEA:16809]
Member: 2-methylisocitrate dehydratase (EC 4.2.1.99). Genes: leuC (NCTC10485_03071, A0A3S4VJ38)
  (2S,3R)-3-hydroxybutane-1,2,3-tricarboxylate = 2-methyl-cis-aconitate + H2O [RHEA:17941]
